RNA polymerase - Saxibacter everestensis
KEGG pathway sevr03020
Organism: Saxibacter everestensis (Prokaryotes > Bacteria > Actinomycetota > Saxibacter)
Derived from the reference map by orthology, which does not show that the pathway is active here.
Class: Genetic Information Processing > Transcription

## Genes
  rpoB (LWF01_12420): (GenBank) DNA-directed RNA polymerase subunit beta [K03043; EC 2.7.7.6]
  LWF01_12415: DNA-directed RNA polymerase subunit beta' [K03046; EC 2.7.7.6]
  LWF01_12205: DNA-directed RNA polymerase subunit alpha [K03040; EC 2.7.7.6]
  rpoZ (LWF01_08620): (GenBank) DNA-directed RNA polymerase subunit omega [K03060; EC 2.7.7.6]
